Organism: Spirodela polyrhiza
Source: MapMan bin assignment (PLAZA 5.0)

Genes assigned to this bin (8):
Spipo0G0060100, Spipo10G0026600, Spipo10G0036100, Spipo17G0029100, Spipo1G0067600, Spipo23G0031800, Spipo3G0077000, Spipo9G0001500

MapMan bin: Protein homeostasis > ubiquitin-proteasome system > ubiquitin-fold protein conjugation > ubiquitin conjugation (ubiquitylation) > ubiquitin-ligase E3 activities > HECT-type E3 ligase activities > monomeric E3 ubiquitin ligase (HECT)
Identifier: 19.2.2.1.4.1.1
Parent bin: Protein homeostasis > ubiquitin-proteasome system > ubiquitin-fold protein conjugation > ubiquitin conjugation (ubiquitylation) > ubiquitin-ligase E3 activities > HECT-type E3 ligase activities
